L-proline degradation into L-glutamate in Hoyosella altamirensis

Class: Amino-acid degradation. Proteins placed by automatic annotation (unreviewed entries).

Sub-pathway: L-glutamate from L-proline
Step 1 of 2: proline dehydrogenase (EC 1.5.5.2). Genes: FHU29_002587 (A0A839RPK9)
  L-proline + a quinone = (S)-1-pyrroline-5-carboxylate + a quinol + H(+) [RHEA:23784]
